Organism: Zea mays Il14H
Source: MaizeGDB_E2P2_Il14H E2P2 pathway table (computationally predicted pathway/genome database)

Reactions in order:
1. S-adenosyl-L-methionine + O-phosphoethanolamine => H+ + S-adenosyl-L-homocysteine + N-methylethanolamine phosphate (EC 2.1.1.103)
   enzyme: phosphoethanolamine N-methyltransferase, encoded by Zm00028ab046840, Zm00028ab151330, Zm00028ab159580, Zm00028ab228040, Zm00028ab302520, Zm00028ab355240, Zm00028ab370550, Zm00028ab377430
2. S-adenosyl-L-methionine + N-methylethanolamine phosphate => H+ + N-dimethylethanolamine phosphate + S-adenosyl-L-homocysteine (EC 2.1.1.103)
   no enzyme is linked to this step in the database
3. S-adenosyl-L-methionine + N-dimethylethanolamine phosphate => H+ + phosphocholine + S-adenosyl-L-homocysteine (EC 2.1.1.103)
   no enzyme is linked to this step in the database
4. H+ + phosphocholine + CTP => CDP-choline + diphosphate (EC 2.7.7.15)
   enzyme: choline-phosphate cytidylyltransferase, encoded by Zm00028ab024960, Zm00028ab177340, Zm00028ab239670, Zm00028ab426870
5. a 1,2-diacyl-sn-glycerol + CDP-choline => a phosphatidylcholine + CMP + H+ (EC 2.7.8.2)
   enzyme: diacylglycerol cholinephosphotransferase, encoded by Zm00028ab236640, Zm00028ab283770, Zm00028ab283780, Zm00028ab286100, Zm00028ab396480

Genes (17): Zm00028ab046840, Zm00028ab151330, Zm00028ab159580, Zm00028ab228040, Zm00028ab302520, Zm00028ab355240, Zm00028ab370550, Zm00028ab377430, Zm00028ab024960, Zm00028ab177340, Zm00028ab239670, Zm00028ab426870, Zm00028ab236640, Zm00028ab283770, Zm00028ab283780, Zm00028ab286100, Zm00028ab396480

Pathway name: phosphatidylcholine biosynthesis II

Identifier: PWY4FS-2
Pathway class: Phosphatidylcholine Biosynthesis
Evidence in the reference record: experimental
References: PMID 11115895, 16666464, 16666397, 7998981

Summary (from the reference record of this pathway):
Phosphatidylcholine is one of the major constituents of membrane phospholipids (see superpathway of phospholipid biosynthesis II (plants)). The phosphatidylcholine biosynthetic pathways vary among different organisms. There are at least four alternative routes have been reported in plants. Two additional routes were reported in animals[PMID 438165] and bacteria[PMID 10858449]. 1) The Kennedy pathway (phosphatidylcholine biosynthesis I) depends on choline kinase and on the availability of choline. 2) The second pathway (depicted here) depends on three consecutive N-methylation steps that are carried out on phospho-bases, phosphoethanolamine, phospho-N-methylethanolamine, and phospho-N-dimethylethanolamine. 3) The third pathway (phosphatidylcholine biosynthesis III) depends on an initial N-methylation with phospho-base phosphoethanolamine, and followed by two downstream N-methylations on phosphatidyl-bases, phosphatidyl-N-methylethanolamine and phosphatidyl-N-dimethylethanolamine. In plants, phosphatidyl-N-methylethanolamine is believed to be derived from CDP-methylethanolamine, whereas in animals, it is a direct methylation product from phosphatidylethanolamine[PMID 438165]. 4) The forth pathway (phosphatidylcholine biosynthesis IV) depends on two N-methylations with phospho-base phosphoethanolamine and phospho-N-methylethanolamine, followed by a downstream N-methylation on phosphatidyl-base phosphatidyl-N-dimethylethanolamine. Radio tracer experiments with crude cell extracts suggested such a pathway in Lemna and carrot[PMID 16666464], but not in soybean. An Arabidopsis gene (AtNMT1) was isolated through functional complementation of a yeast mutant deficient in phosphatidylcholine. Assay of the AtNMT1 recombinant enzyme indicated that it catalyzes three sequential methylations of phosphoethanolamine to form phosphocholine[PMID 11115895].
